One subsystem of 536441.7 (emmamglass/ProbioticsAndWomensHealth), a genome-scale metabolic model of Chryseobacterium taklimakanense: 8 reactions and 8 genes.
The model file names no subsystems; reactions are grouped by the subsystem or pathway that their identifiers have in BiGG, VMH, KEGG or MetaCyc, so a group may be only a fragment of its pathway.
Identifiers like pdt:Prede_1751 are KEGG genes, often of other species, which seem to stand in for this genome's matching genes.

1. Hydroxymethylpyrimidine Kinase (Phosphorylating), EC 2.7.1.49
   Toxopyrimidine + ATP <=> ADP + H+ + 4-Amino-5-phosphomethyl-2-methylpyrimidine  (cytosol)
   Genes: pdt:Prede_1751

2. Hydroxymethylpyrimidine Phosphokinase, EC 2.7.4.7
   4-Amino-5-phosphomethyl-2-methylpyrimidine + ATP <=> 4-Amino-2-methyl-5-diphosphomethylpyrimidine + ADP  (cytosol)
   Genes: pdt:Prede_1751

3. Tmp-Ppase, EC 2.5.1.3
   4-Methyl-5--2-phosphoethyl-thiazole + H+ + 4-Amino-2-methyl-5-diphosphomethylpyrimidine <=> PPi + Thiamine phosphate  (cytosol)
   Genes: ctak:4412677_00296

4. Rxnqt-4191.D, EC 3.1.3.-, 3.1.3.100, 3.1.3.2
   Thiamine phosphate + H2O => Phosphate + H+ + Thiamin  (cytosol)
   Genes: ctak:4412677_01013 or ctak:4412677_00160 or psuu:Psuf_007680

5. Thiamine Pyrophosphokinase, EC 2.7.6.2
   Thiamin + ATP <=> AMP + TPP + H+  (cytosol)
   Genes: ctak:4412677_02274

6. Thiamin Diphosphate Phosphohydrolase, EC 3.6.1.15
   H2O + TPP <=> Phosphate + H+ + Thiamine phosphate  (cytosol)
   Genes: ctak:4412677_00160 or psuu:Psuf_007680

7. ATP:thiamin-phosphate phosphotransferase, EC 2.7.4.16
   ATP + Thiamine phosphate => ADP + TPP  (cytosol)
   Genes: ctak:4412677_01527

8. glycine oxidase, EC 1.4.3.19
   Glycine => Iminoglycine + 2 H+  (cytosol)
   Genes: fbu:UJ101_00970

Subsystem: Thiamine metabolism